A KEGG organism pathway
Organism: Bacillus glycinifermentans (Prokaryotes > Bacteria > Bacilli > Bacillus)
The steps and any description are KEGG's general ones. This genome's genes are matched to them by orthology.

Reaction sequence 1:
(1) Tetrahydrofolate <=> 5,10-Methylenetetrahydrofolate. 5,10-Methylenetetrahydrofolate + Glycine + H2O <=> Tetrahydrofolate + L-Serine (R00945, EC 2.1.2.1). Catalysed by glycine hydroxymethyltransferase: glyA (BGLY_4340).
(2) 5,10-Methylenetetrahydrofolate <=> 5,10-Methenyltetrahydrofolate. 5,10-Methylenetetrahydrofolate + NADP+ <=> 5,10-Methenyltetrahydrofolate + NADPH (R01220, EC 1.5.1.5). Catalysed by methylenetetrahydrofolate dehydrogenase (NADP+) / methenyltetrahydrofolate cyclohydrolase: folD (BGLY_2879).
(3) 5,10-Methenyltetrahydrofolate <=> 10-Formyltetrahydrofolate. 5,10-Methenyltetrahydrofolate + H2O <=> 10-Formyltetrahydrofolate + H+ (R01655, EC 3.5.4.9). Catalysed by methylenetetrahydrofolate dehydrogenase (NADP+) / methenyltetrahydrofolate cyclohydrolase: folD.
(4) 10-Formyltetrahydrofolate <=> Tetrahydrofolate. Tetrahydrofolate + Formate + ATP <=> ADP + Orthophosphate + 10-Formyltetrahydrofolate (R00943, EC 6.3.4.3). Catalysed by formate--tetrahydrofolate ligase: fhs (BGLY_2582).

Reaction sequence 2:
(1) Choline => Betaine aldehyde. Choline + NAD+ <=> Betaine aldehyde + NADH + H+ (R08557, EC 1.1.1.1). Catalysed by choline dehydrogenase: gbsB (BGLY_3656). Alternatively: Choline + NADP+ <=> Betaine aldehyde + NADPH + H+ (R08558, EC 1.1.1.1). Catalysed by choline dehydrogenase: gbsB.
(2) Betaine aldehyde => Betaine. Betaine aldehyde + NAD+ + H2O <=> Betaine + NADH + 2 H+ (R02565, EC 1.2.1.8). Catalysed by betaine-aldehyde dehydrogenase: gbsA (BGLY_3657). Alternatively: Betaine aldehyde + NADP+ + H2O <=> Betaine + NADPH + 2 H+ (R02566, EC 1.2.1.8). Catalysed by betaine-aldehyde dehydrogenase: gbsA.

Further reactions:
  L-Cystathionine => L-Cysteine. L-Cystathionine + H2O <=> L-Cysteine + Ammonia + 2-Oxobutanoate (R01001, EC 4.4.1.1). Catalysed by cystathionine gamma-lyase / homocysteine desulfhydrase: mccB (BGLY_3172).
  L-Methionine => S-Adenosyl-L-methionine. Orthophosphate + Diphosphate + S-Adenosyl-L-methionine <=> ATP + L-Methionine + H2O (R00177, EC 2.5.1.6). Catalysed by S-adenosylmethionine synthetase: metK (BGLY_3604).
  5-Methyltetrahydrofolate <=> Tetrahydrofolate. 5-Methyltetrahydrofolate + L-Homocysteine <=> Tetrahydrofolate + L-Methionine (R00946, EC 2.1.1.13). Catalysed by 5-methyltetrahydrofolate--homocysteine methyltransferase: metH (BGLY_1221); methionine synthase / methylenetetrahydrofolate reductase (NADH): yitJ (BGLY_1222).
  Tetrahydrofolate <=> 5,10-Methylenetetrahydrofolate. [Protein]-S8-aminomethyldihydrolipoyllysine + Tetrahydrofolate <=> Dihydrolipoylprotein + 5,10-Methylenetetrahydrofolate + Ammonia (R04125, EC 2.1.2.10). Catalysed by glycine cleavage system T protein (aminomethyltransferase): gcvT (BGLY_2909).
  5,10-Methylenetetrahydrofolate <=> Dihydrofolate. dUMP + 5,10-Methylenetetrahydrofolate <=> Dihydrofolate + dTMP (R02101, EC 2.1.1.45). Catalysed by thymidylate synthase: BGLY_2074, thyA (BGLY_2242).
  Dihydrofolate <=> Tetrahydrofolate. Tetrahydrofolate + NAD+ <=> Dihydrofolate + NADH + H+ (R00936, EC 1.5.1.3). Catalysed by dihydrofolate reductase: dfrA (BGLY_2571).
  Dihydrofolate <=> Tetrahydrofolate. Tetrahydrofolate + NADP+ <=> Dihydrofolate + NADPH + H+ (R00939, EC 1.5.1.3). Catalysed by dihydrofolate reductase: dfrA.
  5,10-Methylenetetrahydrofolate <=> Tetrahydrofolate. 5,10-Methylenetetrahydrofolate + dUMP + NADPH + H+ <=> Tetrahydrofolate + dTMP + NADP+ (R06613, EC 2.1.1.148). Catalysed by thymidylate synthase (FAD): BGLY_1515.
  5,10-Methylenetetrahydrofolate => 5-Methyltetrahydrofolate. 5-Methyltetrahydrofolate + NAD+ <=> 5,10-Methylenetetrahydrofolate + NADH + H+ (R07168, EC 1.5.1.54). Catalysed by methionine synthase / methylenetetrahydrofolate reductase (NADH): yitJ.
  5,10-Methenyltetrahydrofolate => Folinic acid. Folinic acid <=> 5,10-Methenyltetrahydrofolate + H2O (R02300, EC 2.1.2.10). Catalysed by glycine cleavage system T protein (aminomethyltransferase): gcvT.
  Folinic acid => 5,10-Methenyltetrahydrofolate. ATP + Folinic acid + H+ <=> ADP + Orthophosphate + 5,10-Methenyltetrahydrofolate (R02301, EC 6.3.3.2). Catalysed by 5-formyltetrahydrofolate cyclo-ligase: BGLY_2942.
  5,10-Methenyltetrahydrofolate => Tetrahydrofolate. 5'-Phosphoribosylglycinamide + 5,10-Methenyltetrahydrofolate + H2O <=> 5'-Phosphoribosyl-N-formylglycinamide + Tetrahydrofolate (R04326, EC 2.1.2.2). Catalysed by phosphoribosylglycinamide formyltransferase 1: purN (BGLY_0726).
  10-Formyltetrahydrofolate => Tetrahydrofolate. 10-Formyltetrahydrofolate + H2O <=> Formate + Tetrahydrofolate (R00944, EC 3.5.1.10). Catalysed by formyltetrahydrofolate deformylase: purU (BGLY_1402).
  10-Formyltetrahydrofolate <=> Tetrahydrofolate. 10-Formyltetrahydrofolate + 5'-Phosphoribosylglycinamide <=> Tetrahydrofolate + 5'-Phosphoribosyl-N-formylglycinamide (R04325, EC 2.1.2.2). Catalysed by phosphoribosylglycinamide formyltransferase 1: purN.
  10-Formyltetrahydrofolate <=> Tetrahydrofolate. 10-Formyltetrahydrofolate + 1-(5'-Phosphoribosyl)-5-amino-4-imidazolecarboxamide <=> Tetrahydrofolate + 1-(5'-Phosphoribosyl)-5-formamido-4-imidazolecarboxamide (R04560, EC 2.1.2.3). Catalysed by phosphoribosylaminoimidazolecarboxamide formyltransferase / IMP cyclohydrolase: purH (BGLY_0727).
  Folate => Tetrahydrofolate. Tetrahydrofolate + 2 NAD+ <=> Folate + 2 NADH + 2 H+ (R00937, EC 1.5.1.3). Catalysed by dihydrofolate reductase: dfrA.
  Folate => Tetrahydrofolate. Tetrahydrofolate + 2 NADP+ <=> Folate + 2 NADPH + 2 H+ (R00940, EC 1.5.1.3). Catalysed by dihydrofolate reductase: dfrA.
  Folate <=> Dihydrofolate. Dihydrofolate + NAD+ <=> Folate + NADH + H+ (R02235, EC 1.5.1.3). Catalysed by dihydrofolate reductase: dfrA.
  Folate <=> Dihydrofolate. Dihydrofolate + NADP+ <=> Folate + NADPH + H+ (R02236, EC 1.5.1.3). Catalysed by dihydrofolate reductase: dfrA.

Other genes on the map:
  gcvPA (BGLY_2908): putative glycine dehydrogenase (decarboxylating) subunit 1 [K00282; EC 1.4.4.2]
  gcvPB (BGLY_2907): putative glycine dehydrogenase (decarboxylating) subunit 2 [K00283; EC 1.4.4.2]
  BGLY_0871: dihydrolipoyl dehydrogenase [K00382; EC 1.8.1.4]
  pdhD (BGLY_1671): Dihydrolipoyl dehydrogenase [K00382; EC 1.8.1.4]
  bfmBC (BGLY_2861): Dihydrolipoyl dehydrogenase [K00382; EC 1.8.1.4]
  gcvH (BGLY_3855): Glycine cleavage system H protein [K02437]

The pathway described above: One carbon pool by folate - Bacillus glycinifermentans
KEGG pathway bgy00670
Class: Metabolism > Metabolism of cofactors and vitamins

Modules complete in this genome:
  Tetrahydrofolate biosynthesis, GTP => THF (M00126)
  C1-unit interconversion, prokaryotes (M00140)
  Betaine biosynthesis, choline => betaine (M00555)
  Glycine cleavage system (M00621)
